Threonine and Lysine Metabolism in Hymenobacter swuensis DY53
Subsystem of EMBL GEMs Hymenobacter swuensis DY53, a genome-scale metabolic model of Hymenobacter swuensis DY53. It holds 12 reactions and 17 genes.
The model file names no subsystems; reactions are grouped by the subsystem or pathway that their identifiers have in BiGG, VMH, KEGG or MetaCyc, so a group may be only a fragment of its pathway.

1. Aspartate kinase (ASPK), EC 2.7.2.4
   L-Aspartate + ATP <=> 4-Phospho-L-aspartate + ADP  (cytosol)
   Genes: WP_044000549.1 or WP_044001665.1

2. Aspartate-semialdehyde dehydrogenase (ASAD), EC 1.2.1.11
   L-Aspartate 4-semialdehyde + NADP+ + Phosphate <=> 4-Phospho-L-aspartate + H+ + NADPH  (cytosol)
   Genes: WP_044005152.1

3. L-allo-threonine dehydrogenase (ATHRDHr), EC 1.1.1.381
   L-Allo-threonine + NADP+ <=> L-2-Amino-3-oxobutanoate + H+ + NADPH  (cytosol)
   Genes: WP_044002364.1

4. Homoserine dehydrogenase (NADPH) (HSDy), EC 1.1.1.3
   L-Homoserine + NADP+ <=> L-Aspartate 4-semialdehyde + H+ + NADPH  (cytosol)
   Genes: WP_044000549.1 or WP_052346633.1

5. Dihydrodipicolinate synthase (DHDPS)
   L-Aspartate 4-semialdehyde + Pyruvate => 2,3-Dihydrodipicolinate + H+ + 2 H2O  (cytosol)
   Genes: WP_044001980.1

6. Dihydrodipicolinate reductase (NADPH) (DHDPRy), EC 1.3.1.26
   2,3-Dihydrodipicolinate + H+ + NADPH => NADP+ + 2,3,4,5-Tetrahydrodipicolinate  (cytosol)
   Genes: WP_044002769.1

7. Tetrahydrodipicolinate succinylase (THDPS), EC 2.3.1.117
   H2O + Succinyl-CoA + 2,3,4,5-Tetrahydrodipicolinate => CoA + N-Succinyl-2-L-amino-6-oxoheptanedioate  (cytosol)
   Genes: WP_044001885.1 or WP_044002025.1 or WP_044003982.1

8. Succinyldiaminopimelate transaminase (SDPTA), EC 2.6.1.17
   2-Oxoglutarate + N-Succinyl-LL-2,6-diaminoheptanedioate <=> L-Glutamate + N-Succinyl-2-L-amino-6-oxoheptanedioate  (cytosol)
   Genes: WP_044003808.1

9. Succinyl-diaminopimelate desuccinylase (SDPDS), EC 3.5.1.18
   H2O + N-Succinyl-LL-2,6-diaminoheptanedioate => LL-2,6-Diaminoheptanedioate + Succinate  (cytosol)
   Genes: WP_044001329.1

10. Diaminopimelate epimerase (DAPE), EC 5.1.1.7
   LL-2,6-Diaminoheptanedioate <=> Meso-2,6-Diaminoheptanedioate  (cytosol)
   Genes: WP_044005107.1

11. Diaminopimelate decarboxylase (DAPDC), EC 4.1.1.20
   Meso-2,6-Diaminoheptanedioate + H+ => CO2 + L-Lysine  (cytosol)
   Genes: WP_044001664.1 or WP_044002724.1

12. Threonine synthase (THRS), EC 4.2.3.1
   H2O + O-Phospho-L-homoserine => Phosphate + L-Threonine  (cytosol)
   Genes: WP_044000548.1 or WP_044001045.1

Genes: WP_044005152.1, WP_044000549.1, WP_044001665.1, WP_044002364.1, WP_044001664.1, WP_044002724.1, WP_044005107.1, WP_044002769.1, WP_044001980.1, WP_052346633.1, WP_044001329.1, WP_044003808.1, WP_044001885.1, WP_044002025.1, WP_044003982.1, WP_044000548.1, WP_044001045.1